Organism: Sesamum indicum

Inferred computationally, by protein orthology, from the curated rice pathway; names of forms and residue numbers follow that pathway's proteins.

Steps, following the curated links (steps without a link are placed after those that make their inputs):

Step 1: genistein+dimethylallyl-PP->lupiwighteone+diphosphate
Inputs: genistein + DMAPP
Outputs: lupiwighteone + PPi
Compartment: cytosol
Where:
  DMAPP = prenyl diphosphate
Next: step 2, step 3

Step 2: genistein+dimethylallyl-PP->isowighteone+diphosphate
Inputs: genistein + DMAPP
Outputs: isowighteone + PPi
Compartment: cytosol
Next: step 3

Step 3: genistein+dimethylallyl-PP->wighteone+diphosphate
Inputs: genistein + DMAPP
Outputs: wighteone + PPi
Compartment: cytosol

Step 4: 2'-hydroxygenistein+dimethylallyl-PP->luteone+diphosphate
Inputs: 2'-hydroxygenistein + DMAPP
Outputs: luteone + PPi
Compartment: cytosol

Step 5: 2'-hydroxygenistein+dimethylallyl-PP->phaseoluteone+diphosphate
Inputs: 2'-hydroxygenistein + DMAPP
Outputs: phaseoluteone + PPi
Compartment: cytosol

Name of the pathway: Wighteone and luteone biosynthesis
Plant Reactome R-SIN-1119472; GO: flavonoid phytoalexin biosynthetic process (GO:0009716)

Parent pathway: Secondary metabolism